Tdo2
Organism: Mus musculus (translated from human by orthology)
Evidence: text mining, prediction, high-throughput screens or automatic expansion of pathway diagrams; not curated as such by hand
Identifier: P48776
Protein name: Tryptophan 2,3-dioxygenase

Text-mined or predicted regulation:
1. Igf1r acts on Tdo2 [NetworKIN; PMID 17570479]
2. Pou3f2 (POU domain, class 3, transcription factor 2) induces transcription of Tdo2 [GEREDB; PMID 17568567]
3. Transcription factors without a cited paper, each regulates transcription of Tdo2: E2f4, Foxa1 [PAZAR, DoRothEA confidence D]
4. Phosphorylation at Tyr146 by Igf1r [KEA; PMID 17570479]